# Citrate cycle (TCA cycle) - Anaerostipes hadrus
KEGG pathway bprl00020
Organism: Anaerostipes hadrus (Prokaryotes > Bacteria > Clostridia > Anaerostipes)
Genes are placed on KEGG's reference pathway by orthology. The organism may not use every step.
Class: Metabolism > Carbohydrate metabolism

The citrate cycle (TCA cycle, Krebs cycle) is an important aerobic pathway for the final steps of the oxidation of carbohydrates and fatty acids. The cycle starts with acetyl-CoA, the activated form of acetate, derived from glycolysis and pyruvate oxidation for carbohydrates and from beta oxidation of fatty acids. The two-carbon acetyl group in acetyl-CoA is transferred to the four-carbon compound of oxaloacetate to form the six-carbon compound of citrate. In a series of reactions two carbons in citrate are oxidized to CO2 and the reaction pathway supplies NADH for use in the oxidative phosphorylation and other metabolic processes. The pathway also supplies important precursor metabolites including 2-oxoglutarate. At the end of the cycle the remaining four-carbon part is transformed back to oxaloacetate. According to the genome sequence data, many organisms seem to lack genes for the full cycle, but contain genes for specific segments.

## Citrate cycle, first carbon oxidation, oxaloacetate => 2-oxoglutarate (module M00010, complete in this genome)
Step 1: Oxaloacetate + Acetyl-CoA <=> Citrate. Citrate + CoA <=> Acetyl-CoA + H2O + Oxaloacetate (R00351, EC 2.3.3.1, 2.3.3.5). Catalysed by citrate synthase: CL2_25210, CL2_28290.
Step 2: Citrate <=> Isocitrate. Citrate <=> cis-Aconitate + H2O (R01325, EC 4.2.1.3). Catalysed by aconitate hydratase: CL2_10780. Then: Isocitrate <=> cis-Aconitate + H2O (R01900, EC 4.2.1.3). Catalysed by aconitate hydratase: CL2_10780. Alternatively: Citrate <=> Isocitrate (R01324, EC 4.2.1.3). Catalysed by aconitate hydratase: CL2_10780.
Step 3: Isocitrate => 2-Oxoglutarate. Isocitrate + NADP+ <=> Oxalosuccinate + NADPH + H+ (R01899, EC 1.1.1.42). Catalysed by isocitrate dehydrogenase: CL2_24360. Then: Oxalosuccinate <=> 2-Oxoglutarate + CO2 (R00268, EC 1.1.1.42). Catalysed by isocitrate dehydrogenase: CL2_24360. Alternatively: Isocitrate + NADP+ <=> 2-Oxoglutarate + CO2 + NADPH + H+ (R00267, EC 1.1.1.42). Catalysed by isocitrate dehydrogenase: CL2_24360.

## Further reactions
Succinate <=> Fumarate. Quinone + Succinate <=> Hydroquinone + Fumarate (R02164, EC 1.3.5.1). Catalysed by succinate dehydrogenase flavoprotein subunit: CL2_03580.
Fumarate <=> (S)-Malate. (S)-Malate <=> Fumarate + H2O (R01082, EC 4.2.1.2). Catalysed by fumarate hydratase subunit alpha: CL2_00810; fumarate hydratase subunit beta: CL2_00800.
Pyruvate <=> Acetyl-CoA. 2 Reduced ferredoxin + Acetyl-CoA + CO2 + 2 H+ <=> 2 Oxidized ferredoxin + Pyruvate + CoA (R01196, EC 1.2.7.1). Catalysed by pyruvate ferredoxin oxidoreductase alpha subunit: CL2_15590; pyruvate ferredoxin oxidoreductase delta subunit: CL2_15580; pyruvate ferredoxin oxidoreductase gamma subunit: CL2_15570; pyruvate-ferredoxin/flavodoxin oxidoreductase: CL2_05360.
Oxaloacetate => Phosphoenolpyruvate. ATP + Oxaloacetate <=> ADP + Phosphoenolpyruvate + CO2 (R00341, EC 4.1.1.49). Catalysed by phosphoenolpyruvate carboxykinase (ATP): CL2_18690.
Pyruvate => Oxaloacetate. ATP + Pyruvate + HCO3- <=> ADP + Orthophosphate + Oxaloacetate (R00344, EC 6.4.1.1). Catalysed by pyruvate carboxylase: CL2_00360.

## Compounds on the reference map, across all species
Pyruvate; Acetyl-CoA; 2-Oxoglutarate; Oxaloacetate; Succinate; Thiamin diphosphate; Phosphoenolpyruvate; Succinyl-CoA; Fumarate; (S)-Malate; Citrate; Isocitrate; cis-Aconitate; 2-(alpha-Hydroxyethyl)thiamine diphosphate; Oxalosuccinate; 3-Carboxy-1-hydroxypropyl-ThPP; Enzyme N6-(lipoyl)lysine; Enzyme N6-(dihydrolipoyl)lysine; [Dihydrolipoyllysine-residue succinyltransferase] S-succinyldihydrolipoyllysine; [Dihydrolipoyllysine-residue acetyltransferase] S-acetyldihydrolipoyllysine

## Modules complete in this genome
Citrate cycle, first carbon oxidation, oxaloacetate => 2-oxoglutarate (M00010)
Gluconeogenesis, oxaloacetate => fructose-6P (M00003)
Pyruvate oxidation, pyruvate => acetyl-CoA (M00307)

## Related pathways
Glycolysis / Gluconeogenesis; Ascorbate and aldarate metabolism; Fatty acid biosynthesis; Fatty acid degradation; Oxidative phosphorylation; Arginine biosynthesis; Alanine, aspartate and glutamate metabolism; Valine, leucine and isoleucine degradation; Tyrosine metabolism; D-Amino acid metabolism; Glyoxylate and dicarboxylate metabolism
